A KEGG organism pathway
Organism: Equus przewalskii (Przewalski's horse) (Eukaryotes > Animals > Mammals > Perissodactyla)
Genes are placed on KEGG's reference pathway by orthology. The organism may not use every step.

## Interactions and regulation (reference wiring, genes placed by orthology)
* Key: -> activation, -| inhibition, => induced expression, =| repressed expression, --- binding, -+- dissociation, ..> indirect effect, -/- lost interaction, ... state change.
* the complex of 103542182 [KLRD1] + 103540491 [KLRC1] group (103540491 [KLRC1], 103563732 [KLRC1], 103563734 [KLRC1], 103563735 [KLRC1], 103563736 [KLRC1], 103563738 [KLRC1], 103563739 [KLRC1], 139083338 [KLRC1]) -> PTPN6; PTPN11/103558567 [PTPN11]
* PTPN11/103558567 [PTPN11] -| VAV1/VAV3/VAV2; LCP2; LAT/LAT2 (dephosphorylation)
* LCP2 -> GRB2
* GRB2 -> SOS1/SOS2
* SOS1/SOS2 -> HRAS group (HRAS, KRAS, NRAS, 139085032 [KRAS])
* HRAS group -> BRAF/RAF1/ARAF
* BRAF/RAF1/ARAF -> MAP2K1/MAP2K2 (phosphorylation)
* MAP2K1/MAP2K2 -> MAPK3/MAPK1 (phosphorylation)
* MAPK3/MAPK1 ..> TNF; CSF2; IFNG
* IFNG -> IFNGR1/IFNGR2/103567783 [IFNGR2]; IFNAR1 group (IFNAR1, IFNAR2, IFNGR1, IFNGR2, 103567783 [IFNGR2])
* IFNGR1/IFNGR2/103567783 [IFNGR2] ..> FAS
* IFNAR1 group ..> TNFSF10
* TNFSF10 -> TNFRSF10B/139081867 [TNFRSF10A_B]
* VAV1/VAV3/VAV2 -> RAC1 group (RAC1, RAC2, RAC3, 103552260 [RAC1])
* RAC1 group -> PAK1
* PAK1 -> MAP2K1/MAP2K2 (phosphorylation)
* LAT/LAT2 -> GRB2
* PTPN6 -| VAV1/VAV3/VAV2; LCP2; LAT/LAT2 (dephosphorylation)
* ICAM1/ICAM2 -> the complex of ITGAL + 103543384 [ITGB2]/103545694 [ITGB2]/103546063 [ITGB2]
* ICAM1/ICAM2 -> the complex of 103543384 [ITGB2]/103545694 [ITGB2]/103546063 [ITGB2] + ITGAL
* the complex of 103543384 [ITGB2]/103545694 [ITGB2]/103546063 [ITGB2] + ITGAL -> PTK2B; VAV1/VAV3/VAV2
* PTK2B -> RAC1 group
* LCK -> TYROBP (phosphorylation)
* TYROBP -> ZAP70; SYK
* TYROBP --- 103542182 [KLRD1]; NCR2
* SYK -> PIK3CD group (PIK3CD, PIK3CB, PIK3CA, PIK3R1, PIK3R3, PIK3R2, 103554655 [PIK3CA_B_D]); SHC1 group (SHC1, SHC2, SHC3, SHC4)
* SYK -> LCP2; LAT/LAT2; LAT (phosphorylation)
* SHC1 group -> GRB2
* PIK3CD group -> RAC1 group
* LAT -> GRB2; PLCG1/PLCG2
* ZAP70 -> PIK3CD group; SHC1 group
* ZAP70 -> LCP2; LAT/LAT2; LAT (phosphorylation)
* SH3BP2 --- VAV1/VAV3/VAV2; PLCG1/PLCG2
* PLCG1/PLCG2 -> VAV1/VAV3/VAV2
* 103562621 [IGH]/103562625 [IGH] -> FCGR3A
* FYN -> TYROBP; FCER1G/103554497 [FCER1G]; CD247 (phosphorylation)
* CD247 -> ZAP70; SYK
* CD247 --- 103554709 [NCR1]; FCGR3A; NCR3
* FCER1G/103554497 [FCER1G] -> ZAP70; SYK
* FCER1G/103554497 [FCER1G] --- 103554709 [NCR1]; FCGR3A; NCR3
* 103548732 [RAET1] -> KLRK1
* 103541161 [MIC]/103544088 [MIC]/103545592 [MIC] -> KLRK1
* 103548743 [ULBP] -> KLRK1
* CD48 -> CD244
* CD244 -> SH2D1B; SH2D1A; LAT
* SH2D1A -> FYN
* FYN -> CD244 (phosphorylation)
* HCST -> PLCG1/PLCG2; PIK3CD group; GRB2
* HCST --- KLRK1
* PPP3CB group (PPP3CB, PPP3CA, PPP3CC, PPP3R1, PPP3R2) -> NFATC2/NFATC1/103563745 [NFATC1] (dephosphorylation)
* NFATC2/NFATC1/103563745 [NFATC1] ..> TNF; CSF2
* IFNG group (IFNG, IFNB1, 103544584 [IFNA], 103558747 [IFNA], 103558748 [IFNA], 103558749 [IFNA], 103558750 [IFNA], 103563152 [IFNA], 103563154 [IFNA], 103567855 [IFNA], 139078371 [IFNA], 139078428 [IFNA], 139078534 [IFNA], 139078706 [IFNA], 103563147 [IFNB], 103563150 [IFNB]) -> IFNAR1 group
* FASLG -> FAS
* 103544385 [GZMB]/103561488 [GZMB] -> CASP3; BID

## Genes
* PIK3CD (103549076): phosphatidylinositol-4,5-bisphosphate 3-kinase catalytic subunit delta [K00922; EC 2.7.1.153]
* PIK3CB (103550588): phosphatidylinositol 4,5-bisphosphate 3-kinase catalytic subunit beta isoform [K00922; EC 2.7.1.153]
* PIK3CA (103552150): phosphatidylinositol-4,5-bisphosphate 3-kinase catalytic subunit alpha [K00922; EC 2.7.1.153]
* 103554655: phosphatidylinositol 4 [K00922; EC 2.7.1.153]
* PLCG1 (103562208): phospholipase [K01116; EC 3.1.4.11]
* 103544385: granzyme B-like [K01353; EC 3.4.21.79]
* 103561488: granzyme H-like [K01353; EC 3.4.21.79]
* CASP3 (103549132): caspase 3 [K02187; EC 3.4.22.56]
* PIK3R1 (103548220): phosphoinositide-3-kinase regulatory subunit 1 [K02649]
* PIK3R3 (103551868): phosphoinositide-3-kinase regulatory subunit 3 [K02649]
* PIK3R2 (103561550): phosphoinositide-3-kinase regulatory subunit 2 [K02649]
* PRKCA (103542405): protein kinase C alpha type isoform X1 [K02677; EC 2.7.11.13]
* HRAS (103567332): HRas proto-oncogene, GTPase [K02833]
* SOS1 (103553088): SOS Ras/Rac guanine nucleotide exchange factor 1 [K03099]
* SOS2 (103556123): SOS Ras/Rho guanine nucleotide exchange factor 2 [K03099]
* TNF (103562469): tumor necrosis factor [K03156]
* PPP3CB (103549452): protein phosphatase 3 catalytic subunit beta [K04348; EC 3.1.3.16]
* PPP3CA (103552390): protein phosphatase 3 catalytic subunit alpha [K04348; EC 3.1.3.16]
* PPP3CC (103552773): protein phosphatase 3 catalytic subunit gamma [K04348; EC 3.1.3.16]
* GRB2 (103546580): growth factor receptor bound protein 2 [K04364]
* BRAF (103555338): B-Raf proto-oncogene, serine/threonine kinase [K04365; EC 2.7.11.1]
* RAF1 (103554541): Raf-1 proto-oncogene, serine/threonine kinase [K04366; EC 2.7.11.1]
* MAP2K1 (103549630): mitogen-activated protein kinase kinase 1 [K04368; EC 2.7.12.2]
* MAP2K2 (103543290): dual specificity mitogen-activated protein kinase kinase 2-like [K04369; EC 2.7.12.2]
* MAPK3 (103547261): mitogen-activated protein kinase 3 [K04371; EC 2.7.11.24]
* MAPK1 (103562408): mitogen-activated protein kinase 1 [K04371; EC 2.7.11.24]
* FASLG (103554252): Fas ligand [K04389]
* FAS (103558124): Fas cell surface death receptor [K04390]
* 103552260: ras-related C3 botulinum toxin substrate 1-like [K04392]
* RAC1 (103555780): ras-related C3 botulinum toxin substrate 1 isoform X1 [K04392]
* PAK1 (103553799): p21 (RAC1) activated kinase 1 [K04409; EC 2.7.11.1]
* NFATC1 (103540718): nuclear factor of activated T-cells, cytoplasmic 1 isoform X1 [K04446]
* 103563745: nuclear factor of activated T-cells [K04446]
* IFNG (103559339): interferon gamma [K04687]
* TNFSF10 (103546356): tumor necrosis factor superfamily member 10 [K04721]
* TNFRSF10B (103552761): TNF receptor superfamily member 10b [K04722]
* 139081867: tumor necrosis factor receptor superfamily member 10A-like [K04722]
* BID (103559205): BH3 interacting domain death agonist [K04726]
* IFNAR1 (103549120): interferon alpha and beta receptor subunit 1 [K05130]
* IFNAR2 (103549136): interferon alpha and beta receptor subunit 2 [K05131]
* IFNGR1 (103549045): interferon gamma receptor 1 [K05132]
* IFNGR2 (103549109): interferon gamma receptor 2 [K05133]
* 103567783: interferon gamma receptor 2 [K05133]
* 103544584: interferon alpha-14-like [K05414]
* 103558747: interferon alpha-2-like [K05414]
* 103558748: interferon alpha-3 [K05414]
* 103558749: interferon alpha-6-like [K05414]
* 103558750: interferon alpha-2 [K05414]
* 103563152: interferon alpha-2-like [K05414]
* 103563154: interferon alpha-2-like [K05414]
* 103567855: interferon alpha-1-like [K05414]
* 139078371: interferon alpha-2-like [K05414]
* 139078428: interferon alpha-2-like [K05414]
* 139078534: interferon alpha-3 [K05414]
* 139078706: interferon alpha-2-like [K05414]
* 103563147: interferon beta-like [K05415]
* IFNB1 (103563148): interferon beta [K05415]
* 103563150: interferon beta-like [K05415]
* CSF2 (103556575): colony stimulating factor 2 [K05427]
* PTPN6 (103547027): protein tyrosine phosphatase, non-receptor type 6 [K05697; EC 3.1.3.48]
* FYN (103547543): FYN proto-oncogene, Src family tyrosine kinase [K05703; EC 2.7.10.2]
* ITGAL (103547219): integrin subunit alpha L [K05718]
* VAV1 (103540380): vav guanine nucleotide exchange factor 1 [K05730]
* VAV3 (103550104): vav guanine nucleotide exchange factor 3 [K05730]
* VAV2 (103564042): vav guanine nucleotide exchange factor 2 [K05730]
* SYK (103565660): spleen associated tyrosine kinase [K05855; EC 2.7.10.2]
* LCK (103552084): LCK proto-oncogene, Src family tyrosine kinase [K05856; EC 2.7.10.2]
* PLCG2 (103558212): phospholipase [K05859; EC 3.1.4.11]
* PTK2B (103550428): protein tyrosine kinase 2 beta [K05871; EC 2.7.10.2]
* PPP3R1 (103548960): protein phosphatase 3 regulatory subunit B, alpha [K06268]
* PPP3R2 (103552460): protein phosphatase 3 regulatory subunit B, beta [K06268]
* SHC1 (103552865): SHC adaptor protein 1 [K06279]
* CD247 (103551552): CD247 molecule [K06453]
* FCGR3A (103540860): Fc fragment of IgG receptor IIIa [K06463]
* 103543384: integrin beta-2-like [K06464]
* 103545694: integrin beta-2-like [K06464]
* 103546063: integrin beta-2-like [K06464]
* CD48 (103541431): CD48 antigen [K06479]
* ICAM1 (103558066): intercellular adhesion molecule 1 [K06490]
* 103542182: natural killer cells antigen CD94-like isoform X1 [K06516]
* ICAM2 (103549753): intercellular adhesion molecule 2 [K06523]
* 103540491: NKG2-A\/NKG2-B type II integral membrane protein-like [K06541]
* 103563732: NKG2-A\/NKG2-B type II integral membrane protein-like [K06541]
* 103563734: NKG2-A\/NKG2-B type II integral membrane protein-like [K06541]
* 103563735: NKG2-A\/NKG2-B type II integral membrane protein-like isoform X1 [K06541]
* 103563736: NKG2-A\/NKG2-B type II integral membrane protein-like isoform X1 [K06541]
* 103563738: NKG2-A\/NKG2-B type II integral membrane protein-like isoform X1 [K06541]
* 103563739: NKG2-A\/NKG2-B type II integral membrane protein-like isoform X1 [K06541]
* 139083338: NKG2-A\/NKG2-B type II integral membrane protein-like [K06541]
* CD244 (103567477): natural killer cell receptor 2B4 [K06582]
* KLRK1 (103541610): NKG2-D type II integral membrane protein isoform X1 [K06728]
* 103554709: natural cytotoxicity triggering receptor 1-like isoform X1 [K06741]
* NCR2 (103555486): natural cytotoxicity triggering receptor 2 isoform X1 [K06742]
* NCR3 (103562467): natural cytotoxicity triggering receptor 3 [K06743]
* 103562621: putative V-set and immunoglobulin domain-containing protein 7 [K06856]
* 103562625: uncharacterized LOC103562625 [K06856]
* PTPN11 (103557133): protein tyrosine phosphatase, non-receptor type 11 [K07293; EC 3.1.3.48]
* 103558567: tyrosine-protein phosphatase non-receptor type 11-like [K07293; EC 3.1.3.48]
* ZAP70 (103561441): zeta-chain (TCR) associated protein kinase 70kDa [K07360; EC 2.7.10.2]
* LCP2 (103541962): lymphocyte cytosolic protein 2 [K07361]
* LAT (103562729): linker for activation of T-cells [K07362]
* PRF1 (103566222): perforin 1 [K07818]
* KRAS (103546629): KRAS proto-oncogene, GTPase [K07827]
* 139085032: GTPase KRas [K07827]
* NRAS (103552675): neuroblastoma RAS viral oncogene homolog [K07828]
* RAC2 (103564464): ras-related C3 botulinum toxin substrate 2 (rho family, small GTP binding protein Rac2) [K07860]
* RAC3 (103551104): ras-related C3 botulinum toxin substrate 3 (rho family, small GTP binding protein Rac3) [K07861]
* 103554497: high affinity immunoglobulin epsilon receptor subunit gamma-like [K07983]
* FCER1G (103559990): Fc fragment of IgE receptor Ig [K07983]
* SH3BP2 (103559047): SH3-domain binding protein 2 [K07984]
* 103541161: MHC class I polypeptide-related sequence B-like [K07985]
* 103544088: MHC class I polypeptide-related sequence B-like [K07985]
* 103545592: MHC class I polypeptide-related sequence B-like [K07985]
* 103548743: UL16-binding protein 1-like [K07986]
* 103548732: retinoic acid early transcript 1 [K07987]
* HCST (103566801): hematopoietic cell signal transducer [K07988]
* SH2D1B (103561276): SH2 domain-containing protein 1B [K07989]
* SH2D1A (103558801): SH2 domain-containing protein 1A [K07990]
* TYROBP (103566802): TYRO protein tyrosine kinase binding protein [K07992]
* ARAF (103545299): serine/threonine-protein kinase A-Raf [K08845; EC 2.7.11.1]
* NFATC2 (103554877): nuclear factor of activated T-cells 2 [K17332]
* SHC2 (103542441): SHC adaptor protein 2 [K17447]
* SHC3 (103552516): SHC adaptor protein 3 [K17448]
* SHC4 (103551857): SHC adaptor protein 4 [K17449]
* PRKCB (103558165): protein kinase [K19662; EC 2.7.11.13]
* PRKCG (103556196): protein kinase [K19663; EC 2.7.11.13]
* LAT2 (103541691): linker for activation of T-cells family member 2 [K26356]

Name of this pathway: Natural killer cell mediated cytotoxicity - Equus przewalskii (Przewalski's horse)
KEGG pathway epz04650
Class: Organismal Systems > Immune system
